Fatty acid biosynthesis - Acidaminococcus timonensis
KEGG pathway atio00061
Organism: Acidaminococcus timonensis (Prokaryotes > Bacteria > other Bacillota > Acidaminococcus)
Derived from the reference map by orthology, which does not show that the pathway is active here.
Only part of this genome's gene assignments is listed here.
Class: Metabolism > Lipid metabolism

Reactions
  Acetyl-[acyl-carrier protein] + Malonyl-[acyl-carrier protein] => Acetoacetyl-[acp]. Acetyl-[acyl-carrier protein] + Malonyl-[acyl-carrier protein] <=> Acetoacetyl-[acp] + CO2 + Acyl-carrier protein (R04355, EC 2.3.1.179). Catalysed by 3-oxoacyl-[acyl-carrier-protein] synthase II: fabF (ACFWTX_08855).
  Butyryl-[acp] + Malonyl-[acyl-carrier protein] => 3-Oxohexanoyl-[acp]. Butyryl-[acp] + Malonyl-[acyl-carrier protein] <=> 3-Oxohexanoyl-[acp] + CO2 + Acyl-carrier protein (R04952, EC 2.3.1.179). Catalysed by 3-oxoacyl-[acyl-carrier-protein] synthase II: fabF.
  Hexanoyl-[acp] + Malonyl-[acyl-carrier protein] => 3-Oxooctanoyl-[acp]. Hexanoyl-[acp] + Malonyl-[acyl-carrier protein] <=> 3-Oxooctanoyl-[acp] + CO2 + Acyl-carrier protein (R04957, EC 2.3.1.179). Catalysed by 3-oxoacyl-[acyl-carrier-protein] synthase II: fabF.
  Octanoyl-[acp] + Malonyl-[acyl-carrier protein] => 3-Oxodecanoyl-[acp]. Octanoyl-[acp] + Malonyl-[acyl-carrier protein] <=> 3-Oxodecanoyl-[acp] + CO2 + Acyl-carrier protein (R04960, EC 2.3.1.179). Catalysed by 3-oxoacyl-[acyl-carrier-protein] synthase II: fabF.
  Decanoyl-[acp] + Malonyl-[acyl-carrier protein] => 3-Oxododecanoyl-[acp]. Decanoyl-[acp] + Malonyl-[acyl-carrier protein] <=> 3-Oxododecanoyl-[acp] + CO2 + Acyl-carrier protein (R04963, EC 2.3.1.179). Catalysed by 3-oxoacyl-[acyl-carrier-protein] synthase II: fabF.
  Dodecanoyl-[acyl-carrier protein] + Malonyl-[acyl-carrier protein] => 3-Oxotetradecanoyl-[acp]. Dodecanoyl-[acyl-carrier protein] + Malonyl-[acyl-carrier protein] <=> 3-Oxotetradecanoyl-[acp] + CO2 + Acyl-carrier protein (R04726, EC 2.3.1.179). Catalysed by 3-oxoacyl-[acyl-carrier-protein] synthase II: fabF.
  Tetradecanoyl-[acp] + Malonyl-[acyl-carrier protein] => 3-Oxohexadecanoyl-[acp]. Tetradecanoyl-[acp] + Malonyl-[acyl-carrier protein] <=> 3-Oxohexadecanoyl-[acp] + CO2 + Acyl-carrier protein (R04968, EC 2.3.1.179). Catalysed by 3-oxoacyl-[acyl-carrier-protein] synthase II: fabF.
  Acetyl-CoA + Malonyl-[acyl-carrier protein] => Acetoacetyl-[acp]. Acetyl-CoA + Malonyl-[acyl-carrier protein] <=> Acetoacetyl-[acp] + CoA + CO2 (R10707, EC 2.3.1.180). Catalysed by 3-oxoacyl-[acyl-carrier-protein] synthase III: fabH (ACFWTX_08830).
  Acyl-[acyl-carrier protein] + Malonyl-[acyl-carrier protein] => 3-Oxoacyl-[acyl-carrier protein]. Acyl-[acyl-carrier protein] + Malonyl-[acyl-carrier protein] <=> 3-Oxoacyl-[acyl-carrier protein] + CO2 + Acyl-carrier protein (R02768, EC 2.3.1.179). Catalysed by 3-oxoacyl-[acyl-carrier-protein] synthase II: fabF.
  Hexadecanoyl-[acp] + Malonyl-[acyl-carrier protein] => 3-Oxostearoyl-[acp]. Hexadecanoyl-[acp] + Malonyl-[acyl-carrier protein] <=> 3-Oxostearoyl-[acp] + Acyl-carrier protein + CO2 (R07762, EC 2.3.1.179). Catalysed by 3-oxoacyl-[acyl-carrier-protein] synthase II: fabF.
